fatty acid alpha-oxidation I (plants) in Hypericibacter adhaerens
Subsystem of Hypericibacter-adhaerens (paromita98/RECONSTRUCTION-OF-GENOME-SCALE-METABOLIC-MODEL), a genome-scale metabolic model of Hypericibacter adhaerens. It holds 23 reactions and 38 genes.

- H2O + NADP + 2,5-Dioxopentanoate ⇌ 2 H+ + 2-Oxoglutarate + NADPH in the cytosol. 2,5-dioxopentanoate:NADP+ 5-oxidoreductase (EC 1.2.1.3, 1.1.1.70), encoded by NZ_CP042582_1_1089426_1090826 or NZ_CP042582_1_1453657_1452206 or NZ_CP042582_1_1991467_1992936 or NZ_CP042582_1_2425901_2427379 or NZ_CP042582_1_2951513_2950020 or NZ_CP042582_1_2965611_2967056 or NZ_CP042582_1_3060313_3058838 or NZ_CP042582_1_3361467_3360052 or NZ_CP042582_1_4032041_4030596 or NZ_CP042582_1_4076537_4075089 or NZ_CP042582_1_4664060_4662630 or NZ_CP042582_1_5062101_5063570 or NZ_CP042582_1_5118402_5119871 or NZ_CP042582_1_5321952_5320549 or NZ_CP042582_1_5355824_5357293 or NZ_CP042582_1_714560_713142 or NZ_CP042582_1_716219_714801 or NZ_CP042582_1_722173_720722 or NZ_CP042582_1_957143_958567.
- H2O + NAD + Acetaldehyde → 2 H+ + NADH + Acetate in the cytosol. Acetaldehyde:NAD+ oxidoreductase (EC 1.2.1.5), encoded by NZ_CP042582_1_1089426_1090826 or NZ_CP042582_1_1453657_1452206 or NZ_CP042582_1_1991479_1992948 or NZ_CP042582_1_2425901_2427379 or NZ_CP042582_1_2951513_2950020 or NZ_CP042582_1_2965782_2967065 or NZ_CP042582_1_3060313_3058838 or NZ_CP042582_1_3361473_3360076 or NZ_CP042582_1_4032050_4030602 or NZ_CP042582_1_4076537_4075089 or NZ_CP042582_1_5062101_5063570 or NZ_CP042582_1_5118414_5119880 or NZ_CP042582_1_5355824_5357293 or NZ_CP042582_1_714560_713142 or NZ_CP042582_1_716219_714801 or NZ_CP042582_1_722167_720719 or NZ_CP042582_1_957101_958552.
- 2 H+ + NADH + beta-Alanine ⇌ H2O + NAD + 3-Aminopropanal in the cytosol. 3-aminopropanal:NAD+ oxidoreductase (EC 1.2.1.5), encoded by NZ_CP042582_1_1089426_1090826 or NZ_CP042582_1_1453657_1452206 or NZ_CP042582_1_1991479_1992948 or NZ_CP042582_1_2425901_2427379 or NZ_CP042582_1_2951513_2950020 or NZ_CP042582_1_2965602_2967047 or NZ_CP042582_1_3060313_3058838 or NZ_CP042582_1_3361473_3360076 or NZ_CP042582_1_4032050_4030602 or NZ_CP042582_1_4076537_4075089 or NZ_CP042582_1_5062101_5063570 or NZ_CP042582_1_5118402_5119871 or NZ_CP042582_1_5355824_5357293 or NZ_CP042582_1_714560_713142 or NZ_CP042582_1_716219_714801 or NZ_CP042582_1_722167_720719 or NZ_CP042582_1_957101_958552.
- H2O + NAD + D-Glyceraldehyde → 2 H+ + NADH + Glycerate in the cytosol. D-Glyceraldehyde:NAD+ oxidoreductase (EC 1.2.1.3, 1.1.1.70), encoded by NZ_CP042582_1_1089426_1090826 or NZ_CP042582_1_1453657_1452206 or NZ_CP042582_1_1991488_1992942 or NZ_CP042582_1_2425901_2427379 or NZ_CP042582_1_2951513_2950020 or NZ_CP042582_1_2965602_2967047 or NZ_CP042582_1_3060313_3058838 or NZ_CP042582_1_3361467_3360052 or NZ_CP042582_1_4032050_4030602 or NZ_CP042582_1_4076537_4075089 or NZ_CP042582_1_5062143_5063585 or NZ_CP042582_1_5118402_5119871 or NZ_CP042582_1_5355824_5357293 or NZ_CP042582_1_714560_713142 or NZ_CP042582_1_716219_714801 or NZ_CP042582_1_722218_720725 or NZ_CP042582_1_957143_958567.
- H2O + NADP + 4-Aminobutanal → 2 H+ + NADPH + GABA in the cytosol. 4-Aminobutyraldehyde:NAD+ oxidoreductase (EC 1.2.1.3, 1.1.1.70), encoded by NZ_CP042582_1_1089426_1090826 or NZ_CP042582_1_1453657_1452206 or NZ_CP042582_1_1991488_1992942 or NZ_CP042582_1_2425901_2427379 or NZ_CP042582_1_2951513_2950020 or NZ_CP042582_1_2965602_2967047 or NZ_CP042582_1_3060313_3058838 or NZ_CP042582_1_3361467_3360052 or NZ_CP042582_1_4032050_4030602 or NZ_CP042582_1_4076537_4075089 or NZ_CP042582_1_5062143_5063585 or NZ_CP042582_1_5118402_5119871 or NZ_CP042582_1_5355824_5357293 or NZ_CP042582_1_714560_713142 or NZ_CP042582_1_716219_714801 or NZ_CP042582_1_722218_720725 or NZ_CP042582_1_957143_958567.
- H2O + NAD + 4-Aminobutanal → 2 H+ + NADH + GABA in the cytosol. 4-aminobutanal:NAD+ 1-oxidoreductase (EC 1.2.1.3, 1.1.1.70), encoded by NZ_CP042582_1_1089426_1090826 or NZ_CP042582_1_1453657_1452206 or NZ_CP042582_1_1991488_1992942 or NZ_CP042582_1_2425901_2427379 or NZ_CP042582_1_2951513_2950020 or NZ_CP042582_1_2965602_2967047 or NZ_CP042582_1_3060313_3058838 or NZ_CP042582_1_3361467_3360052 or NZ_CP042582_1_4032050_4030602 or NZ_CP042582_1_4076537_4075089 or NZ_CP042582_1_5062143_5063585 or NZ_CP042582_1_5118402_5119871 or NZ_CP042582_1_5355824_5357293 or NZ_CP042582_1_714560_713142 or NZ_CP042582_1_716219_714801 or NZ_CP042582_1_722173_720722 or NZ_CP042582_1_957143_958567.
- H2O + NAD + Indoleacetaldehyde ⇌ 2 H+ + NADH + Indoleacetate in the cytosol. Indole-3-acetaldehyde:NAD+ oxidoreductase (EC 1.2.1.3, 1.1.1.70), encoded by NZ_CP042582_1_1089426_1090826 or NZ_CP042582_1_1453657_1452206 or NZ_CP042582_1_1991488_1992942 or NZ_CP042582_1_2425901_2427379 or NZ_CP042582_1_2951513_2950020 or NZ_CP042582_1_2965602_2967047 or NZ_CP042582_1_3060313_3058838 or NZ_CP042582_1_3361467_3360052 or NZ_CP042582_1_4032050_4030602 or NZ_CP042582_1_4076537_4075089 or NZ_CP042582_1_5062143_5063585 or NZ_CP042582_1_5118402_5119871 or NZ_CP042582_1_5355824_5357293 or NZ_CP042582_1_714560_713142 or NZ_CP042582_1_716219_714801 or NZ_CP042582_1_722218_720725 or NZ_CP042582_1_957143_958567.
- H2O + NAD + 2-Propyn-1-al ⇌ 2 H+ + NADH + Propynoate in the cytosol. 2-Propyn-1-al:NAD+ oxidoreductase (EC 1.2.1.3, 1.1.1.70), encoded by NZ_CP042582_1_1089426_1090826 or NZ_CP042582_1_1453657_1452206 or NZ_CP042582_1_1991488_1992942 or NZ_CP042582_1_2425901_2427379 or NZ_CP042582_1_2951513_2950020 or NZ_CP042582_1_2965602_2967047 or NZ_CP042582_1_3060313_3058838 or NZ_CP042582_1_3361467_3360052 or NZ_CP042582_1_4032050_4030602 or NZ_CP042582_1_4076537_4075089 or NZ_CP042582_1_5062143_5063585 or NZ_CP042582_1_5118402_5119871 or NZ_CP042582_1_5355824_5357293 or NZ_CP042582_1_714560_713142 or NZ_CP042582_1_716219_714801 or NZ_CP042582_1_722218_720725 or NZ_CP042582_1_957143_958567.
- 2 H2O + NAD + Glucurone → 3 H+ + NADH + D-Glucarate in the cytosol. D-Glucuronolactone:NAD+ oxidoreductase (EC 1.2.1.3, 1.1.1.70), encoded by NZ_CP042582_1_1089426_1090826 or NZ_CP042582_1_1453657_1452206 or NZ_CP042582_1_1991488_1992942 or NZ_CP042582_1_2425901_2427379 or NZ_CP042582_1_2951513_2950020 or NZ_CP042582_1_2965602_2967047 or NZ_CP042582_1_3060313_3058838 or NZ_CP042582_1_3361467_3360052 or NZ_CP042582_1_4032050_4030602 or NZ_CP042582_1_4076537_4075089 or NZ_CP042582_1_5062143_5063585 or NZ_CP042582_1_5118402_5119871 or NZ_CP042582_1_5355824_5357293 or NZ_CP042582_1_714560_713142 or NZ_CP042582_1_716219_714801 or NZ_CP042582_1_722218_720725 or NZ_CP042582_1_957143_958567.
- H2O + NAD + 4-Trimethylammoniobutanal ⇌ 2 H+ + NADH + gamma-butyrobetaine in the cytosol. 4-Trimethylammoniobutanal:NAD+ 1-oxidoreductase (EC 1.2.1.3, 1.1.1.70), encoded by NZ_CP042582_1_1089426_1090826 or NZ_CP042582_1_1453657_1452206 or NZ_CP042582_1_1991479_1992948 or NZ_CP042582_1_2425901_2427379 or NZ_CP042582_1_2951513_2950020 or NZ_CP042582_1_2965629_2967080 or NZ_CP042582_1_3060313_3058838 or NZ_CP042582_1_3361467_3360052 or NZ_CP042582_1_4032008_4030599 or NZ_CP042582_1_4076537_4075089 or NZ_CP042582_1_4664108_4662582 or NZ_CP042582_1_5062143_5063585 or NZ_CP042582_1_5118414_5119880 or NZ_CP042582_1_5321901_5320552 or NZ_CP042582_1_5355824_5357293 or NZ_CP042582_1_714560_713142 or NZ_CP042582_1_716219_714801 or NZ_CP042582_1_722155_720719 or NZ_CP042582_1_957143_958567.
- H2O + NAD + Protocatechuatealdehyde ⇌ 2 H+ + NADH + Homoprotocatechuate in the cytosol. 3,4-Dihydroxyphenylacetaldehyde:NAD+ oxidoreductase (EC 1.2.1.29), encoded by NZ_CP042582_1_1089414_1090832 or NZ_CP042582_1_1453657_1452206 or NZ_CP042582_1_1991479_1992948 or NZ_CP042582_1_2425892_2427355 or NZ_CP042582_1_2951513_2950020 or NZ_CP042582_1_2965602_2967047 or NZ_CP042582_1_3060313_3058838 or NZ_CP042582_1_3361473_3360076 or NZ_CP042582_1_4032008_4030599 or NZ_CP042582_1_4076537_4075089 or NZ_CP042582_1_4664084_4662636 or NZ_CP042582_1_5062101_5063570 or NZ_CP042582_1_5118414_5119880 or NZ_CP042582_1_5355824_5357293 or NZ_CP042582_1_714560_713142 or NZ_CP042582_1_716219_714801 or NZ_CP042582_1_722167_720719 or NZ_CP042582_1_957101_958552.
- H2O + NAD + 3-Oxo-2-methylpropanoate ⇌ 2 H+ + NADH + Methylmalonate in the cytosol. (S)-Methylmalonate semialdehyde:NAD+ oxidoreductase (EC 1.2.1.3, 1.1.1.70), encoded by NZ_CP042582_1_1089426_1090826 or NZ_CP042582_1_1453657_1452206 or NZ_CP042582_1_1991488_1992942 or NZ_CP042582_1_2425901_2427379 or NZ_CP042582_1_2951513_2950020 or NZ_CP042582_1_2965602_2967047 or NZ_CP042582_1_3060313_3058838 or NZ_CP042582_1_3361467_3360052 or NZ_CP042582_1_4032050_4030602 or NZ_CP042582_1_4076537_4075089 or NZ_CP042582_1_5062143_5063585 or NZ_CP042582_1_5118402_5119871 or NZ_CP042582_1_5355824_5357293 or NZ_CP042582_1_714560_713142 or NZ_CP042582_1_716219_714801 or NZ_CP042582_1_722218_720725 or NZ_CP042582_1_957143_958567.
- H2O + NAD + Imidazole acetaldehyde ⇌ 2 H+ + NADH + 4-Imidazoleacetate in the cytosol. Imidazole acetaldehyde:NAD+ oxidoreductase (EC 1.2.1.3, 1.1.1.70), encoded by NZ_CP042582_1_1089426_1090826 or NZ_CP042582_1_1453657_1452206 or NZ_CP042582_1_1991488_1992942 or NZ_CP042582_1_2425901_2427379 or NZ_CP042582_1_2951513_2950020 or NZ_CP042582_1_2965602_2967047 or NZ_CP042582_1_3060313_3058838 or NZ_CP042582_1_3361467_3360052 or NZ_CP042582_1_4032050_4030602 or NZ_CP042582_1_4076537_4075089 or NZ_CP042582_1_5062143_5063585 or NZ_CP042582_1_5118402_5119871 or NZ_CP042582_1_5355824_5357293 or NZ_CP042582_1_714560_713142 or NZ_CP042582_1_716219_714801 or NZ_CP042582_1_722218_720725 or NZ_CP042582_1_957143_958567.
- H2O + NAD + 3alpha,7alpha-Dihydroxy-5beta-cholestan-26-al ⇌ 2 H+ + NADH + 3alpha,7alpha-Dihydroxy-5beta-cholestanate in the cytosol. 3alpha,7alpha-Dihydroxy-5beta-cholestan-26-al:NAD+ oxidoreductase (EC 1.2.1.3, 1.1.1.70), encoded by NZ_CP042582_1_1089426_1090826 or NZ_CP042582_1_1453657_1452206 or NZ_CP042582_1_1991488_1992942 or NZ_CP042582_1_2425901_2427379 or NZ_CP042582_1_2951513_2950020 or NZ_CP042582_1_2965602_2967047 or NZ_CP042582_1_3060313_3058838 or NZ_CP042582_1_3361467_3360052 or NZ_CP042582_1_4032050_4030602 or NZ_CP042582_1_4076537_4075089 or NZ_CP042582_1_5062143_5063585 or NZ_CP042582_1_5118402_5119871 or NZ_CP042582_1_5355824_5357293 or NZ_CP042582_1_714560_713142 or NZ_CP042582_1_716219_714801 or NZ_CP042582_1_722218_720725 or NZ_CP042582_1_957143_958567.
- H2O + NAD + 3,4-Dihydroxymandelaldehyde ⇌ 2 H+ + NADH + Dihydroxymandelic acid in the cytosol. 3,4-Dihydroxymandelaldehyde:NAD+ oxidoreductase (EC 1.2.1.5), encoded by NZ_CP042582_1_1089426_1090826 or NZ_CP042582_1_1453657_1452206 or NZ_CP042582_1_1991479_1992948 or NZ_CP042582_1_2425901_2427379 or NZ_CP042582_1_2951513_2950020 or NZ_CP042582_1_2965782_2967065 or NZ_CP042582_1_3060313_3058838 or NZ_CP042582_1_3361473_3360076 or NZ_CP042582_1_4032050_4030602 or NZ_CP042582_1_4076537_4075089 or NZ_CP042582_1_5062101_5063570 or NZ_CP042582_1_5118414_5119880 or NZ_CP042582_1_5355824_5357293 or NZ_CP042582_1_714560_713142 or NZ_CP042582_1_716219_714801 or NZ_CP042582_1_722167_720719 or NZ_CP042582_1_957101_958552.
- H2O + NAD + 3-Methoxy-4-hydroxyphenylglycolaldehyde ⇌ 2 H+ + NADH + Vanillylmandelic acid in the cytosol. 3-Methoxy-4-hydroxyphenylglycolaldehyde:NAD+ oxidoreductase (EC 1.2.1.5), encoded by NZ_CP042582_1_1089426_1090826 or NZ_CP042582_1_1453657_1452206 or NZ_CP042582_1_1991479_1992948 or NZ_CP042582_1_2425901_2427379 or NZ_CP042582_1_2951513_2950020 or NZ_CP042582_1_2965782_2967065 or NZ_CP042582_1_3060313_3058838 or NZ_CP042582_1_3361473_3360076 or NZ_CP042582_1_4032050_4030602 or NZ_CP042582_1_4076537_4075089 or NZ_CP042582_1_5062101_5063570 or NZ_CP042582_1_5118414_5119880 or NZ_CP042582_1_5355824_5357293 or NZ_CP042582_1_714560_713142 or NZ_CP042582_1_716219_714801 or NZ_CP042582_1_722167_720719 or NZ_CP042582_1_957101_958552.
- H2O + NAD + 5-Hydroxyindoleacetaldehyde ⇌ 2 H+ + NADH + 5-Hydroxyindoleacetate in the cytosol. 5-Hydroxyindoleacetaldehyde:NAD+ oxidoreductase (EC 1.2.1.3, 1.1.1.70), encoded by NZ_CP042582_1_1089426_1090826 or NZ_CP042582_1_1453657_1452206 or NZ_CP042582_1_1991488_1992942 or NZ_CP042582_1_2425901_2427379 or NZ_CP042582_1_2951513_2950020 or NZ_CP042582_1_2965602_2967047 or NZ_CP042582_1_3060313_3058838 or NZ_CP042582_1_3361467_3360052 or NZ_CP042582_1_4032050_4030602 or NZ_CP042582_1_4076537_4075089 or NZ_CP042582_1_5062143_5063585 or NZ_CP042582_1_5118402_5119871 or NZ_CP042582_1_5355824_5357293 or NZ_CP042582_1_714560_713142 or NZ_CP042582_1_716219_714801 or NZ_CP042582_1_722218_720725 or NZ_CP042582_1_957143_958567.
- H2O + NAD + N4-Acetylaminobutanal ⇌ 2 H+ + NADH + 4-Acetamidobutanoate in the cytosol. N4-Acetylaminobutanal:NAD+ oxidoreductase (EC 1.2.1.3, 1.1.1.70), encoded by NZ_CP042582_1_1089426_1090826 or NZ_CP042582_1_1453657_1452206 or NZ_CP042582_1_1991488_1992942 or NZ_CP042582_1_2425901_2427379 or NZ_CP042582_1_2951513_2950020 or NZ_CP042582_1_2965602_2967047 or NZ_CP042582_1_3060313_3058838 or NZ_CP042582_1_3361467_3360052 or NZ_CP042582_1_4032050_4030602 or NZ_CP042582_1_4076537_4075089 or NZ_CP042582_1_5062143_5063585 or NZ_CP042582_1_5118402_5119871 or NZ_CP042582_1_5355824_5357293 or NZ_CP042582_1_714560_713142 or NZ_CP042582_1_716219_714801 or NZ_CP042582_1_722218_720725 or NZ_CP042582_1_957143_958567.
- H2O + NAD + 2-Chloroethanal ⇌ 2 H+ + NADH + Chloroacetic acid in the cytosol. Chloroacetaldehyde:NAD+ oxidoreductase (EC 1.2.1.3, 1.1.1.70), encoded by NZ_CP042582_1_1089426_1090826 or NZ_CP042582_1_1453657_1452206 or NZ_CP042582_1_1991488_1992942 or NZ_CP042582_1_2425901_2427379 or NZ_CP042582_1_2951513_2950020 or NZ_CP042582_1_2965602_2967047 or NZ_CP042582_1_3060313_3058838 or NZ_CP042582_1_3361467_3360052 or NZ_CP042582_1_4032050_4030602 or NZ_CP042582_1_4076537_4075089 or NZ_CP042582_1_5062143_5063585 or NZ_CP042582_1_5118402_5119871 or NZ_CP042582_1_5355824_5357293 or NZ_CP042582_1_714560_713142 or NZ_CP042582_1_716219_714801 or NZ_CP042582_1_722218_720725 or NZ_CP042582_1_957143_958567.
- H2O + NAD + Perillaldehyde ⇌ 2 H+ + NADH + Perillic acid in the cytosol. Aldehyde:NAD+ oxidoreductase (EC 1.2.1.3, 1.1.1.70), encoded by NZ_CP042582_1_1089426_1090826 or NZ_CP042582_1_1453657_1452206 or NZ_CP042582_1_1991488_1992942 or NZ_CP042582_1_2425901_2427379 or NZ_CP042582_1_2951513_2950020 or NZ_CP042582_1_2965602_2967047 or NZ_CP042582_1_3060313_3058838 or NZ_CP042582_1_3361467_3360052 or NZ_CP042582_1_4032050_4030602 or NZ_CP042582_1_4076537_4075089 or NZ_CP042582_1_5062143_5063585 or NZ_CP042582_1_5118402_5119871 or NZ_CP042582_1_5355824_5357293 or NZ_CP042582_1_714560_713142 or NZ_CP042582_1_716219_714801 or NZ_CP042582_1_722218_720725 or NZ_CP042582_1_957143_958567.
- H2O + NAD + octanal ⇌ 2 H+ + NADH + octanoate in the cytosol. 1-octanal dehydrogenase (NAD+) (EC 1.2.1.3, 1.1.1.70), encoded by NZ_CP042582_1_1089426_1090826 or NZ_CP042582_1_1453657_1452206 or NZ_CP042582_1_1991488_1992942 or NZ_CP042582_1_2425901_2427379 or NZ_CP042582_1_2951513_2950020 or NZ_CP042582_1_2965602_2967047 or NZ_CP042582_1_3060313_3058838 or NZ_CP042582_1_3361467_3360052 or NZ_CP042582_1_4032050_4030602 or NZ_CP042582_1_4076537_4075089 or NZ_CP042582_1_5062143_5063585 or NZ_CP042582_1_5118402_5119871 or NZ_CP042582_1_5355824_5357293 or NZ_CP042582_1_714560_713142 or NZ_CP042582_1_716219_714801 or NZ_CP042582_1_722218_720725 or NZ_CP042582_1_957143_958567.
- H2O + NAD + 1-Octanal ⇌ 2 H+ + NADH + octanoate in the cytosol. fatty aldehyde dehydrogenase (EC 1.2.1.3, 1.1.1.70), encoded by NZ_CP042582_1_1089426_1090826 or NZ_CP042582_1_1453657_1452206 or NZ_CP042582_1_1991488_1992942 or NZ_CP042582_1_2425901_2427379 or NZ_CP042582_1_2951513_2950020 or NZ_CP042582_1_2965602_2967047 or NZ_CP042582_1_3060313_3058838 or NZ_CP042582_1_3361467_3360052 or NZ_CP042582_1_4032050_4030602 or NZ_CP042582_1_4076537_4075089 or NZ_CP042582_1_5062143_5063585 or NZ_CP042582_1_5118402_5119871 or NZ_CP042582_1_5355824_5357293 or NZ_CP042582_1_714560_713142 or NZ_CP042582_1_716219_714801 or NZ_CP042582_1_722218_720725 or NZ_CP042582_1_957143_958567.
- H2O + NAD + 3-Butyn-1-al ⇌ 2 H+ + NADH + 3-Butynoate in the cytosol. 3-Butyn-1-al:NAD+ oxidoreductase (EC 1.2.1.3, 1.1.1.70), encoded by NZ_CP042582_1_1089426_1090826 or NZ_CP042582_1_1453657_1452206 or NZ_CP042582_1_1991488_1992942 or NZ_CP042582_1_2425901_2427379 or NZ_CP042582_1_2951513_2950020 or NZ_CP042582_1_2965602_2967047 or NZ_CP042582_1_3060313_3058838 or NZ_CP042582_1_3361467_3360052 or NZ_CP042582_1_4032050_4030602 or NZ_CP042582_1_4076537_4075089 or NZ_CP042582_1_5062143_5063585 or NZ_CP042582_1_5118402_5119871 or NZ_CP042582_1_5355824_5357293 or NZ_CP042582_1_714560_713142 or NZ_CP042582_1_716219_714801 or NZ_CP042582_1_722218_720725 or NZ_CP042582_1_957143_958567.